Photosynthesis > photophosphorylation > photosystem II > assembly > psbA-translation activator (HCF173)
Ceratophyllum demersum, MapMan bin assignment (PLAZA 5.0)

Identifier: 1.1.1.3.19
Parent bin: Photosynthesis > photophosphorylation > photosystem II > assembly

Genes assigned to this bin (1):
- CDE05G1860
